L-phenylalanine biosynthesis in Microbacterium halimionae

Class: Amino-acid biosynthesis. Proteins placed by automatic annotation (unreviewed entries).

Sub-pathway: phenylpyruvate from prephenate
Step 1 of 1: prephenate dehydratase (EC 4.2.1.51). Genes: FHX48_000258 (A0A7W3JLW6)
  prephenate + H(+) = 3-phenylpyruvate + CO2 + H2O [RHEA:21648]
